# Cationic antimicrobial peptide (CAMP) resistance - Shewanella chilikensis
KEGG pathway schk01503
Organism: Shewanella chilikensis (Prokaryotes > Bacteria > other Gammaproteobacteria > Shewanella)
Genes are placed on KEGG's reference pathway by orthology. The organism may not use every step.
Class: Human Diseases > Drug resistance: antimicrobial

Cationic antimicrobial peptides (CAMPs) play an important role in host defense against microbial infection and are key components of the innate immune response. These are found among all classes of life ranging from prokaryotes to humans. In addition to the natural peptides, thousands of synthetic variants have been produced. CAMPs weaken the integrity of the bacterial inner and outer membranes and subsequently kill bacterial cells. On the other hand, bacteria have developed a number of mechanisms against CAMPs. These resistance mechanisms include decreased affinity to CAMPs by substitution of anionic cell surface constituents with cationic molecules; biosynthesis and crosslinking of cell envelope components; external trapping mechanisms that bind or neutralize the CAMPs by direct secretion of proteins, or the release of CAMPs binding molecules from the host cell surface; membrane efflux pumps; and production of peptidases.

Interactions and regulation (reference wiring, genes placed by orthology):
  Key: -> activation, -| inhibition, => induced expression, =| repressed expression, --- binding, -+- dissociation, ..> indirect effect, -/- lost interaction, ... state change.
  C18G peptide -> GII14_05040 [phoQ]/GII14_12910 [phoQ]
  GII14_05040 [phoQ]/GII14_12910 [phoQ] -> GII14_05045 [phoP]/GII14_12905 [phoP]
  GII14_14115 [sapA] --- GII14_14120 [sapB]
  GII14_20630 [cpxA] -> GII14_20625 [cpxR]
  GII14_20625 [cpxR] => GII14_03500 [amiABC]; GII14_03880 [ldtA_B_C_E]; GII14_01580 [dsbA]/GII14_13525 [dsbA]; GII14_16375 [PPIA]
  GII14_14130 [sapD] --- GII14_14120 [sapB]
  GII14_14135 [sapF] --- GII14_14125 [sapC]
  GII14_05840 [acrA] group (GII14_05840 [acrA], GII14_06895 [acrA], GII14_09300 [acrA], GII14_11200 [acrA], GII14_11955 [acrA], GII14_21685 [acrA]) --- GII14_05845 [acrB] group (GII14_05845 [acrB], GII14_06890 [acrB], GII14_09295 [acrB], GII14_11205 [acrB], GII14_11950 [acrB], GII14_21680 [acrB])
  the complex of GII14_05840 [acrA] group + GII14_05845 [acrB] group --- tolC/GII14_19245 [tolC]
  lpxA -> KDO2-lipid A

Genes:
  GII14_05040: GHKL domain-containing protein [K07637; EC 2.7.13.3]
  GII14_12910: GHKL domain-containing protein [K07637; EC 2.7.13.3]
  GII14_05045: response regulator [K07660]
  GII14_12905: response regulator [K07660]
  GII14_11900: phosphoethanolamine--lipid A transferase [K03760; EC 2.7.8.43]
  GII14_14115: ABC transporter substrate-binding protein [K19226]
  GII14_14120: ABC transporter permease subunit [K19227]
  GII14_14125: ABC transporter permease subunit [K19228]
  GII14_14130: ATP-binding cassette domain-containing protein [K19229]
  GII14_14135: ATP-binding cassette domain-containing protein [K19230]
  GII14_20630: HAMP domain-containing protein [K07640; EC 2.7.13.3]
  GII14_20625: response regulator [K07662]
  GII14_03500: AMIN domain-containing protein [K01448; EC 3.5.1.28]
  GII14_03880: L,D-transpeptidase family protein [K19236]
  GII14_01580: thioredoxin domain-containing protein [K03673; EC 1.8.4.15]
  GII14_13525: thioredoxin domain-containing protein [K03673; EC 1.8.4.15]
  GII14_16375: peptidyl-prolyl cis-trans isomerase [K03767; EC 5.2.1.8]
  GII14_05840: efflux RND transporter periplasmic adaptor subunit [K03585]
  GII14_06895: efflux RND transporter periplasmic adaptor subunit [K03585]
  GII14_09300: efflux RND transporter periplasmic adaptor subunit [K03585]
  GII14_11200: efflux RND transporter periplasmic adaptor subunit [K03585]
  GII14_11955: efflux RND transporter periplasmic adaptor subunit [K03585]
  GII14_21685: efflux RND transporter periplasmic adaptor subunit [K03585]
  GII14_05845: AcrB/AcrD/AcrF family protein [K18138]
  GII14_06890: multidrug efflux RND transporter permease subunit [K18138]
  GII14_09295: AcrB/AcrD/AcrF family protein [K18138]
  GII14_11205: MMPL family transporter [K18138]
  GII14_11950: multidrug efflux RND transporter permease subunit [K18138]
  GII14_21680: efflux RND transporter permease subunit [K18138]
  tolC (GII14_03360): outer membrane channel protein TolC [K12340]
  GII14_19245: TolC family protein [K12340]
  lpxA (GII14_15395): acyl-ACP--UDP-N-acetylglucosamine O-acyltransferase [K00677; EC 2.3.1.129]

Related pathways:
  Amino sugar and nucleotide sugar metabolism; Lipopolysaccharide biosynthesis; Two-component system
